Organism: Photobacterium galatheae. Proteins placed by automatic annotation (unreviewed entries).

Sub-pathway: GMP from XMP (L-Gln route)
Step 1 of 1: GMP synthase (glutamine-hydrolyzing) (EC 6.3.5.2). Genes: guaA (EA58_09480, A0A066RW64)
  XMP + L-glutamine + ATP + H2O = GMP + L-glutamate + AMP + diphosphate + 2 H(+) [RHEA:11680]

Pathway: GMP biosynthesis (purine metabolism) in Photobacterium galatheae.
